MapMan bin: Phytohormone action > signalling peptides > NCRP (non-cysteine-rich-peptide) category > CEP-peptide activity > CEP-precursor polypeptide
Species: Lotus japonicus
Database: MapMan bin assignment (PLAZA 5.0)
Identifier: 11.10.1.3.1
Parent bin: Phytohormone action > signalling peptides > NCRP (non-cysteine-rich-peptide) category > CEP-peptide activity

Genes assigned to this bin (9):
Lj2g0001941, Lj2g0009146, Lj2g0026149, Lj4g0011384, Lj4g0014874, Lj4g0019286, Lj4g0021906, Lj4g0023681, Lj5g0009161
